Organism: Pelomicrobium methylotrophicum. Proteins placed by automatic annotation (unreviewed entries).

Member: acyl phosphate:glycerol-3-phosphate acyltransferase (EC 2.3.1.275). Genes: plsY (FR698_03425, A0A5C7ENI9)
  an acyl phosphate + sn-glycerol 3-phosphate = a 1-acyl-sn-glycero-3-phosphate + phosphate [RHEA:34075]
Member: phosphate acyltransferase (EC 2.3.1.274). Genes: plsX (FR698_00550, A0A5C7EQ85)
  a fatty acyl-[ACP] + phosphate = an acyl phosphate + holo-[ACP] [RHEA:42292]

Pathway: phospholipid metabolism (lipid metabolism) in Pelomicrobium methylotrophicum.
